# Cationic antimicrobial peptide (CAMP) resistance - Leadbetterella byssophila
KEGG pathway lby01503
Organism: Leadbetterella byssophila (Prokaryotes > Bacteria > Bacteroidota > Leadbetterella)
The steps and any description are KEGG's general ones. This genome's genes are matched to them by orthology.
Class: Human Diseases > Drug resistance: antimicrobial

[Interactions and regulation (reference wiring, genes placed by orthology)]
* Key: -> activation, -| inhibition, => induced expression, =| repressed expression, --- binding, -+- dissociation, ..> indirect effect, -/- lost interaction, ... state change.
* Lbys_0859 [acrA] group (Lbys_0859 [acrA], Lbys_0870 [acrA], Lbys_1103 [acrA], Lbys_1229 [acrA], Lbys_1747 [acrA], Lbys_2567 [acrA], Lbys_2688 [acrA], Lbys_3122 [acrA]) --- Lbys_0860 [acrB] group (Lbys_0860 [acrB], Lbys_0869 [acrB], Lbys_1102 [acrB], Lbys_1228 [acrB], Lbys_1748 [acrB], Lbys_2566 [acrB], Lbys_2687 [acrB], Lbys_3121 [acrB])
* the complex of Lbys_0859 [acrA] group + Lbys_0860 [acrB] group --- Lbys_1101 [tolC] group (Lbys_1101 [tolC], Lbys_1227 [tolC], Lbys_2365 [tolC], Lbys_2380 [tolC], Lbys_2689 [tolC], Lbys_3123 [tolC])
* Lbys_1661 [lpxA] -> KDO2-lipid A

[Genes]
* Lbys_2148: cell wall hydrolase/autolysin [K01448; EC 3.5.1.28]
* Lbys_2644: HtrA2 peptidase [K04771; EC 3.4.21.107]
* Lbys_0859: efflux transporter, RND family, MFP subunit [K03585]
* Lbys_0870: efflux transporter, RND family, MFP subunit [K03585]
* Lbys_1103: efflux transporter, RND family, MFP subunit [K03585]
* Lbys_1229: efflux transporter, RND family, MFP subunit [K03585]
* Lbys_1747: efflux transporter, RND family, MFP subunit [K03585]
* Lbys_2567: efflux transporter, RND family, MFP subunit [K03585]
* Lbys_2688: efflux transporter, RND family, MFP subunit [K03585]
* Lbys_3122: efflux transporter, RND family, MFP subunit [K03585]
* Lbys_0860: transporter, hydrophobe/amphiphile efflux-1 (HAE1) family [K18138]
* Lbys_0869: transporter, hydrophobe/amphiphile efflux-1 (HAE1) family [K18138]
* Lbys_1102: acriflavin resistance protein [K18138]
* Lbys_1228: acriflavin resistance protein [K18138]
* Lbys_1748: transporter, hydrophobe/amphiphile efflux-1 (HAE1) family [K18138]
* Lbys_2566: transporter, hydrophobe/amphiphile efflux-1 (HAE1) family [K18138]
* Lbys_2687: acriflavin resistance protein [K18138]
* Lbys_3121: acriflavin resistance protein [K18138]
* Lbys_1101: outer membrane efflux protein [K12340]
* Lbys_1227: outer membrane efflux protein [K12340]
* Lbys_2365: outer membrane efflux protein [K12340]
* Lbys_2380: outer membrane efflux protein [K12340]
* Lbys_2689: outer membrane efflux protein [K12340]
* Lbys_3123: outer membrane efflux protein [K12340]
* Lbys_1661: acyl-(acyl-carrier-protein)--UDP-N-acetylglucosa mineO-acyltransferase [K00677; EC 2.3.1.129]
